Organism: Sphaerisporangium album. Proteins placed by automatic annotation (unreviewed entries).

Sub-pathway: UDP-alpha-D-glucuronate from UDP-alpha-D-glucose
Step 1 of 1: UDP-glucose 6-dehydrogenase (EC 1.1.1.22). Genes: DQ384_25440 (A0A367FBX1)
  UDP-alpha-D-glucose + 2 NAD(+) + H2O = UDP-alpha-D-glucuronate + 2 NADH + 3 H(+) [RHEA:23596]

Pathway: UDP-alpha-D-glucuronate biosynthesis (nucleotide-sugar biosynthesis) in Sphaerisporangium album.
